Organism: Asparagus officinalis
Source: MapMan bin assignment (PLAZA 5.0)

Genes assigned to this bin (10):
evm.TU.AsparagusV1_02.2034.V1.1, evm.TU.AsparagusV1_07.1385.V1.1, evm.TU.AsparagusV1_04.2642.V1.1, evm.TU.AsparagusV1_10.1701.V1.1, evm.TU.AsparagusV1_05.61.V1.1, evm.TU.AsparagusV1_04.687.V1.1, evm.TU.AsparagusV1_07.1656.V1.1, evm.TU.AsparagusV1_03.1554.V1.1, evm.TU.AsparagusV1_10.619.V1.1, evm.TU.AsparagusV1_09.66.V1.1

MapMan bin: Multi-process regulation > Rop-GTPase regulatory system > ROP-activating protein (RopGAP)
Identifier: 27.4.2
Parent bin: Multi-process regulation > Rop-GTPase regulatory system
